Organism: Spirodela polyrhiza
Source: MapMan bin assignment (PLAZA 5.0)

Component RAD9 (1):
Spipo6G0046400

Component RAD1-LIKE (1):
Spipo0G0141800

Component HUS1 (1):
Spipo1G0040200

MapMan bin: DNA damage response > DNA damage sensing and signalling > DNA damage checkpoint activation > 9-1-1 DNA damage sensor complex
Identifier: 14.1.3.2
Parent bin: DNA damage response > DNA damage sensing and signalling > DNA damage checkpoint activation
Child terms with annotated genes: DNA damage response > DNA damage sensing and signalling > DNA damage checkpoint activation > 9-1-1 DNA damage sensor complex > component RAD9 (1); DNA damage response > DNA damage sensing and signalling > DNA damage checkpoint activation > 9-1-1 DNA damage sensor complex > component RAD1-LIKE (1); DNA damage response > DNA damage sensing and signalling > DNA damage checkpoint activation > 9-1-1 DNA damage sensor complex > component HUS1 (1)
